Organism: Flavisphingopyxis soli. Proteins placed by automatic annotation (unreviewed entries).

Member: glutathione gamma-glutamate hydrolase (EC 3.4.19.13); gamma-glutamyltransferase (EC 2.3.2.2). Genes: ggt (FSZ31_02300, A0A5C6UND3)
  glutathione + H2O = L-cysteinylglycine + L-glutamate [RHEA:28807]
  an S-substituted glutathione + H2O = an S-substituted L-cysteinylglycine + L-glutamate [RHEA:59468]
  an N-terminal (5-L-glutamyl)-[peptide] + an alpha-amino acid = 5-L-glutamyl amino acid + an N-terminal L-alpha-aminoacyl-[peptide] [RHEA:23904]

Pathway: glutathione metabolism (sulfur metabolism) in Flavisphingopyxis soli.
